MapMan bin: RNA processing > organelle machinery > plastidial mRNA stabilisation
Species: Triticum turgidum
Database: MapMan bin assignment (PLAZA 5.0)
Identifier: 16.11.2
Parent bin: RNA processing > organelle machinery
Child terms with annotated genes: RNA processing > organelle machinery > plastidial mRNA stabilisation > ribonucleoprotein (CP29) (4); RNA processing > organelle machinery > plastidial mRNA stabilisation > ribonucleoprotein (CP31) (4); RNA processing > organelle machinery > plastidial mRNA stabilisation > ribonucleoprotein (CP33a) (2); RNA processing > organelle machinery > plastidial mRNA stabilisation > ribonucleoprotein (CP33b) (2)

RNA processing > organelle machinery > plastidial mRNA stabilisation > ribonucleoprotein (CP29) (4):
TRITD2Av1G046310, TRITD2Bv1G060120, TRITD4Av1G106280, TRITD4Bv1G102040

RNA processing > organelle machinery > plastidial mRNA stabilisation > ribonucleoprotein (CP31) (4):
TRITD5Bv1G190240, TRITD5Av1G197210, TRITD7Bv1G087770, TRITD7Av1G117760

RNA processing > organelle machinery > plastidial mRNA stabilisation > ribonucleoprotein (CP33a) (2):
TRITD2Av1G135390, TRITD2Bv1G122870

RNA processing > organelle machinery > plastidial mRNA stabilisation > ribonucleoprotein (CP33b) (2):
TRITD2Av1G255580, TRITD2Bv1G218010
